Protein homeostasis > proteolysis > serine-type peptidase activities > chloroplast Clp-type protease complex > plant-specific stabilizing component ClpT
Avicennia marina, MapMan bin assignment (PLAZA 5.0)

Identifier: 19.4.2.9.3
Parent bin: Protein homeostasis > proteolysis > serine-type peptidase activities > chloroplast Clp-type protease complex

Genes assigned to this bin (2):
- MSTRG.1927
- MSTRG.8799
